# DNA damage response > homologous recombination repair (HR) > Smc5-Smc6 complex > NSE1-NSE3-NSE4 subcomplex

Organism: Solanum lycopersicum
Source: MapMan bin assignment (PLAZA 5.0)

DNA damage response > homologous recombination repair (HR) > Smc5-Smc6 complex > NSE1-NSE3-NSE4 subcomplex > Kleisin-like bridging component NSE4 (4):
- Solyc01g006460.3
- Solyc04g025510.4
- LOC101251938 (non-structural maintenance of chromosomes element 4 homolog A)
- LOC101263499 (non-structural maintenance of chromosomes element 4 homolog A-like)

DNA damage response > homologous recombination repair (HR) > Smc5-Smc6 complex > NSE1-NSE3-NSE4 subcomplex > ubiquitin ligase component NSE1 (1):
- LOC101257695 (uncharacterized LOC101257695)

DNA damage response > homologous recombination repair (HR) > Smc5-Smc6 complex > NSE1-NSE3-NSE4 subcomplex > component NSE3 (1):
Solyc10g018870.2

Identifier: 14.3.6.2
Parent bin: DNA damage response > homologous recombination repair (HR) > Smc5-Smc6 complex
Child terms with annotated genes: DNA damage response > homologous recombination repair (HR) > Smc5-Smc6 complex > NSE1-NSE3-NSE4 subcomplex > Kleisin-like bridging component NSE4 (4); DNA damage response > homologous recombination repair (HR) > Smc5-Smc6 complex > NSE1-NSE3-NSE4 subcomplex > ubiquitin ligase component NSE1 (1); DNA damage response > homologous recombination repair (HR) > Smc5-Smc6 complex > NSE1-NSE3-NSE4 subcomplex > component NSE3 (1)
